Galactose metabolism in Novosphingobium acidiphilum DSM 19966
Subsystem of EMBL GEMs Novosphingobium acidiphilum DSM 19966, a genome-scale metabolic model of Novosphingobium acidiphilum DSM 19966. It holds 3 reactions and 1 gene.
The model file names no subsystems; reactions are grouped by the subsystem or pathway that their identifiers have in BiGG, VMH, KEGG or MetaCyc, so a group may be only a fragment of its pathway.

- H2O + Raffinose → D-Galactose + Sucrose in the cytosol. Raffinose galactohydrolase (EC 3.2.1.22), encoded by WP_084600944.1.
- H2O + Tryptophanyl-beta-D-glucuronide → D-Glucuronate + H+ + L-Tryptophan in the cytosol. Beta-glucuronidase (tryptophanyl), no gene assigned.
- L-Tryptophan + UDP-D-glucuronate ⇌ UDP + Tryptophanyl-beta-D-glucuronide in the cytosol. Glucuronosyltransferase (tryptophanyl), no gene assigned.